Peptidoglycan biosynthesis in Holospora curviuscula

Class: Cell wall biogenesis. Proteins placed by automatic annotation (unreviewed entries).

Member: D-alanine--D-alanine ligase (EC 6.3.2.4). Genes: ddl (HCUR_01312, A0A2S5R7Z4)
  2 D-alanine + ATP = D-alanyl-D-alanine + ADP + phosphate + H(+) [RHEA:11224]
Member: UDP-N-acetylmuramate dehydrogenase (EC 1.3.1.98). Genes: murB (HCUR_01289, A0A2S5R7H3)
  UDP-N-acetyl-alpha-D-muramate + NADP(+) = UDP-N-acetyl-3-O-(1-carboxyvinyl)-alpha-D-glucosamine + NADPH + H(+) [RHEA:12248]
Member: UDP-N-acetylmuramoyl-L-alanine--D-glutamate ligase (EC 6.3.2.9). Genes: murD (HCUR_01236, A0A2S5R7K2)
  UDP-N-acetyl-alpha-D-muramoyl-L-alanine + D-glutamate + ATP = UDP-N-acetyl-alpha-D-muramoyl-L-alanyl-D-glutamate + ADP + phosphate + H(+) [RHEA:16429]
Member: UDP-N-acetylmuramate--L-alanine ligase (EC 6.3.2.8). Genes: murC (HCUR_01288, A0A2S5R7K0)
  UDP-N-acetyl-alpha-D-muramate + L-alanine + ATP = UDP-N-acetyl-alpha-D-muramoyl-L-alanine + ADP + phosphate + H(+) [RHEA:23372]
Member: peptidoglycan glycosyltransferase (EC 2.4.99.28). Genes: HCUR_01195 (A0A2S5R7T8)
  [GlcNAc-(1->4)-Mur2Ac(oyl-L-Ala-gamma-D-Glu-L-Lys-D-Ala-D-Ala)](n)-di-trans,octa-cis-undecaprenyl diphosphate + beta-D-GlcNAc-(1->4)-Mur2Ac(oyl-L-Ala-gamma-D-Glu-L-Lys-D-Ala-D-Ala)-di-trans,octa-cis-undecaprenyl diphosphate = [GlcNAc-(1->4)-Mur2Ac(oyl-L-Ala-gamma-D-Glu-L-Lys-D-Ala-D-Ala)](n+1)-di-trans,octa-cis-undecaprenyl diphosphate + di-trans,octa-cis-undecaprenyl diphosphate + H(+) [RHEA:23708]
Member: UDP-N-acetylmuramoyl-tripeptide--D-alanyl-D-alanine ligase (EC 6.3.2.10). Genes: HCUR_00427 (A0A2S5RA78)
  D-alanyl-D-alanine + UDP-N-acetyl-alpha-D-muramoyl-L-alanyl-gamma-D-glutamyl-meso-2,6-diaminopimelate + ATP = UDP-N-acetyl-alpha-D-muramoyl-L-alanyl-gamma-D-glutamyl-meso-2,6-diaminopimeloyl-D-alanyl-D-alanine + ADP + phosphate + H(+) [RHEA:28374]
Member: phospho-N-acetylmuramoyl-pentapeptide-transferase (EC 2.7.8.13). Genes: mraY (HCUR_01266, A0A2S5R7M5)
  UDP-N-acetyl-alpha-D-muramoyl-L-alanyl-gamma-D-glutamyl-meso-2,6-diaminopimeloyl-D-alanyl-D-alanine + di-trans,octa-cis-undecaprenyl phosphate = di-trans,octa-cis-undecaprenyl diphospho-N-acetyl-alpha-D-muramoyl-L-alanyl-D-glutamyl-meso-2,6-diaminopimeloyl-D-alanyl-D-alanine + UMP [RHEA:28386]
Member: undecaprenyldiphospho-muramoylpentapeptide beta-N-acetylglucosaminyltransferase (EC 2.4.1.227). Genes: murG (HCUR_01287, A0A2S5R7F1)
  di-trans,octa-cis-undecaprenyl diphospho-N-acetyl-alpha-D-muramoyl-L-alanyl-D-glutamyl-meso-2,6-diaminopimeloyl-D-alanyl-D-alanine + UDP-N-acetyl-alpha-D-glucosamine = di-trans,octa-cis-undecaprenyl diphospho-[N-acetyl-alpha-D-glucosaminyl-(1->4)]-N-acetyl-alpha-D-muramoyl-L-alanyl-D-glutamyl-meso-2,6-diaminopimeloyl-D-alanyl-D-alanine + UDP + H(+) [RHEA:31227]
Other members. Genes: HCUR_01559 (A0A2S5R6N9), HCUR_00985 (A0A2S5R8B4)
